Novobiocin biosynthesis in Protochlamydia amoebophila (strain UWE25)
Subsystem of Path2Models BMID000000140221, a genome-scale metabolic model of Protochlamydia amoebophila (strain UWE25). It holds 1 reaction and 2 genes.
The model assigns no subsystems; reactions are grouped by the KEGG pathway of their KEGG reaction, so a group may be only a fragment of its pathway. Arrows are two-way because the pipeline did not curate directions.

reaction | equation | compartment | EC | gene rule | PMID
L-tyrosine:2-oxoglutarate aminotransferase | 2-oxoglutarate + L-tyrosine zwitterion <=> 3-(4-hydroxyphenyl)pyruvate + L-glutamate | intracellular | 2.6.1.1, 2.6.1.5, 2.6.1.57, 2.6.1.9 | pc0069 or MetaCyc_GH0M_70_MONOMER | -

Genes: pc0069, MetaCyc_GH0M_70_MONOMER